Pathway: Riboflavin metabolism - Streptomyces cinnabarinus
KEGG pathway scir00740
Organism: Streptomyces cinnabarinus (Prokaryotes > Bacteria > Actinomycetota > Streptomyces)
The steps and any description are KEGG's general ones. This genome's genes are matched to them by orthology.
Class: Metabolism > Metabolism of cofactors and vitamins

Riboflavin biosynthesis, plants and bacteria, GTP => riboflavin/FMN/FAD (module M00125, partly present)
Step 1: GTP => 2,5-Diamino-6-(5-phospho-D-ribosylamino)pyrimidin-4(3H)-one. GTP + 4 H2O <=> Formate + 2,5-Diamino-6-(5-phospho-D-ribosylamino)pyrimidin-4(3H)-one + 2 Orthophosphate (R00425, EC 3.5.4.25). Catalysed by GTP cyclohydrolase II: STRCI_000692, STRCI_003931, ribA (STRCI_006725); 3,4-dihydroxy 2-butanone 4-phosphate synthase / GTP cyclohydrolase II: ribB (STRCI_000665), STRCI_001489, ribA (STRCI_006725).
Step 2: 2,5-Diamino-6-(5-phospho-D-ribosylamino)pyrimidin-4(3H)-one => 5-Amino-6-(5'-phosphoribosylamino)uracil. Reaction R03459. No gene is listed for this step.
Step 3: 5-Amino-6-(5'-phosphoribosylamino)uracil => 5-Amino-6-(5'-phospho-D-ribitylamino)uracil. Reaction R03458. No gene is listed for this step.
Step 4: 5-Amino-6-(5'-phospho-D-ribitylamino)uracil => 5-Amino-6-(1-D-ribitylamino)uracil. Reaction R07280. No gene is listed for this step.
Step 5: New starting compound: D-Ribulose 5-phosphate => L-3,4-Dihydroxybutan-2-one 4-phosphate. D-Ribulose 5-phosphate <=> L-3,4-Dihydroxybutan-2-one 4-phosphate + Formate (R07281, EC 4.1.99.12). Catalysed by 3,4-dihydroxy 2-butanone 4-phosphate synthase: ribB; 3,4-dihydroxy 2-butanone 4-phosphate synthase / GTP cyclohydrolase II: ribB, STRCI_001489, ribA.
Step 6: 5-Amino-6-(1-D-ribitylamino)uracil + L-3,4-Dihydroxybutan-2-one 4-phosphate => 6,7-Dimethyl-8-(D-ribityl)lumazine. 5-Amino-6-(1-D-ribitylamino)uracil + L-3,4-Dihydroxybutan-2-one 4-phosphate <=> 6,7-Dimethyl-8-(D-ribityl)lumazine + 2 H2O + Orthophosphate (R04457, EC 2.5.1.78). Catalysed by 6,7-dimethyl-8-ribityllumazine synthase: ribH (STRCI_001488).
Step 7: 6,7-Dimethyl-8-(D-ribityl)lumazine => Riboflavin. 2 6,7-Dimethyl-8-(D-ribityl)lumazine <=> Riboflavin + 5-Amino-6-(1-D-ribitylamino)uracil (R00066, EC 2.5.1.9). Catalysed by riboflavin synthase: ribC (STRCI_000690), STRCI_001491.
Step 8: Riboflavin => FMN. ATP + Riboflavin <=> ADP + FMN (R00549, EC 2.7.1.26). Catalysed by riboflavin kinase / FMN adenylyltransferase: STRCI_005916.
Step 9: FMN => FAD. ATP + FMN <=> Diphosphate + FAD (R00161, EC 2.7.7.2). Catalysed by riboflavin kinase / FMN adenylyltransferase: STRCI_005916.

Further reactions
  Dimethylallyl phosphate + Reduced FMN => Prenylated FMNH2. Dimethylallyl phosphate + Reduced FMN <=> Prenylated FMNH2 + Orthophosphate (R11225, EC 2.5.1.129). Catalysed by flavin prenyltransferase: STRCI_004685.
  FMN => Reduced FMN. Reduced FMN + NADP+ <=> FMN + NADPH + H+ (R05706, EC 1.5.1.38). Catalysed by FMN reductase: ssuE (STRCI_000444), STRCI_004647.

Compounds on the reference map, across all species
FAD; GTP; FMN; D-Ribulose 5-phosphate; Dimethylallyl diphosphate; Riboflavin; Ribitol; Reduced riboflavin; 5-Amino-6-(5'-phosphoribosylamino)uracil; 2,5-Diamino-6-(5-phospho-D-ribosylamino)pyrimidin-4(3H)-one; FADH2; Prenol; Lumichrome; Reduced FMN; Dimethylbenzimidazole; 6,7-Dimethyl-8-(D-ribityl)lumazine; 5-Amino-6-(5'-phospho-D-ribitylamino)uracil; 5-Amino-6-(1-D-ribitylamino)uracil; 7-Hydroxy-6-methyl-8-ribityllumazine; L-3,4-Dihydroxybutan-2-one 4-phosphate; 2-Amino-5-formylamino-6-(5-phospho-D-ribosylamino)pyrimidin-4(3H)-one; 2,5-Diamino-6-(5-phospho-D-ribitylamino)pyrimidin-4(3H)-one; Dimethylallyl phosphate; Prenylated FMNH2

Related pathways
  Pentose phosphate pathway; Pentose and glucuronate interconversions; Purine metabolism; Porphyrin metabolism; Terpenoid backbone biosynthesis
